AGORA2 Corynebacterium efficiens YS 314: Arginine and proline metabolism
Organism: Corynebacterium efficiens YS 314
18 reactions and 21 genes.

1. 5-deoxyadenosine nuclosidase
   5-Deoxyadenosine + H2O → 5-deoxyribose + Adenine  (cytosol)

2. acetylornithine transaminase, EC 2.6.1.11
   N(2)-acetyl-L-ornithine + 2-Oxoglutarate ⇌ 2-acetamido-5-oxopentanoate + L-glutamate  (cytosol)
   Genes: CE_RS07620

3. glutamate 5-kinase, EC 2.7.2.11
   ATP + L-glutamate → ADP + L-Glutamate 5-phosphate  (cytosol)
   Genes: CE_RS11225

4. Glutamate-5-semialdehyde dehydrogenase, reversible, EC 1.2.1.41
   L-Glutamate 5-phosphate + H+ + NADPH ⇌ L-Glutamate 5-semialdehyde + NADP+ + phosphate  (cytosol)
   Genes: CE_RS11205

5. ornithine transacetylase, EC 2.3.1.35
   N(2)-acetyl-L-ornithine + L-glutamate ⇌ N-acetyl-L-glutamate(2-) + Ornithine  (cytosol)
   Genes: CE_RS07610

6. acetylglutamate kinase, EC 2.7.2.8
   N-acetyl-L-glutamate(2-) + ATP → N-acetyl-L-gamma-glutamyl phosphate(3-) + ADP  (cytosol)
   Genes: CE_RS07615

7. ornithine cyclodeaminase, EC 4.3.1.12
   Ornithine → Ammonium + L-proline  (cytosol)
   Genes: CE_RS10490 or CE_RS08470

8. L-ProlineNADP+ 5-oxidoreductase, EC 1.5.1.2
   NADP+ + L-proline ⇌ 1-Pyrroline-5-carboxylate + 2 H+ + NADPH  (cytosol)
   Genes: CE_RS02335

9. L-ProlineNAD+ 5-Oxidoreductase, EC 1.5.1.2, 1.5.99.8
   NAD+ + L-proline → 1-Pyrroline-5-carboxylate + 2 H+ + NADH  (cytosol)
   Genes: CE_RS02335

10. Proline Dehydrogenase, EC 1.5.-.-, 1.5.99.8
   FAD + L-proline → 1-Pyrroline-5-carboxylate + FADH2 + H+  (cytosol)
   Genes: CE_RS00755

11. allophanate hydrolase, EC 3.5.1.54
   Allophanate + H2O + 3 H+ → 2 CO2 + 2 Ammonium  (cytosol)
   Genes: CE_RS03670 or (CE_RS05425 and CE_RS05430)

12. amidase, EC 3.5.1.4
   4-Guanidinobutanamide + H2O → 4-Guanidinobutanoate + Ammonium  (cytosol)
   Genes: CE_RS12980

13. amidase, EC 3.5.1.4
   H2O + 2-Phenylacetamide → Ammonium + phenylacetate  (cytosol)
   Genes: CE_RS12980

14. amidase, EC 3.5.1.4
   Acetamide + H2O → Acetate + Ammonium  (cytosol)
   Genes: CE_RS12980

15. amidase, EC 3.5.1.4
   Acrylamide + H2O → acrylate + Ammonium  (cytosol)
   Genes: CE_RS12980

16. methylthioadenosine nucleosidase, EC 3.2.2.16
   5-Methylthioadenosine + H2O → 5-Methylthio-D-ribose + Adenine  (cytosol)
   Genes: CE_RS13050 and CE_RS13050

17. Proline dehydrogenase (trans-4-Hydroxy-L-proline), EC 1.5.99.8
   trans-4-hydroxy-L-proline + FAD ⇌ L-1-Pyrroline-3-hydroxy-5-carboxylate + FADH2 + H+  (cytosol)
   Genes: CE_RS00755

18. urease, EC 3.5.1.5
   H2O + 2 H+ + Urea → CO2 + 2 Ammonium  (cytosol)
   Genes: (CE_RS05085 and CE_RS05090 and CE_RS05095) or (CE_RS05100 and CE_RS05105 and CE_RS05115 and CE_RS05110)

Genes: CE_RS07615, CE_RS07620, CE_RS03670, CE_RS05425, CE_RS05430, CE_RS12980, CE_RS11205, CE_RS11225, CE_RS13050, CE_RS10490, CE_RS08470, CE_RS07610, CE_RS02335, CE_RS00755, CE_RS05085, CE_RS05090, CE_RS05095, CE_RS05100, CE_RS05105, CE_RS05115, CE_RS05110